Phenylalanine, tyrosine and tryptophan biosynthesis - Labilibaculum antarcticum
KEGG pathway mbas00400
Organism: Labilibaculum antarcticum (Prokaryotes > Bacteria > Bacteroidota > Labilibaculum)
Genes are placed on KEGG's reference pathway by orthology. The organism may not use every step.
Class: Metabolism > Amino acid metabolism

Tryptophan biosynthesis, chorismate => tryptophan (module M00023, complete in this genome)
1. Chorismate => Anthranilate. Chorismate + Ammonia <=> Anthranilate + Pyruvate + H2O (R00985, EC 4.1.3.27). Catalysed by anthranilate synthase component I: ALGA_3642; anthranilate synthase component II: ALGA_3643, ALGA_4433. Alternatively: Chorismate + L-Glutamine <=> Anthranilate + Pyruvate + L-Glutamate (R00986, EC 4.1.3.27). Catalysed by anthranilate synthase component I: ALGA_3642; anthranilate synthase component II: ALGA_3643, ALGA_4433.
2. Anthranilate <=> N-(5-Phospho-D-ribosyl)anthranilate. N-(5-Phospho-D-ribosyl)anthranilate + Diphosphate <=> Anthranilate + 5-Phospho-alpha-D-ribose 1-diphosphate (R01073, EC 2.4.2.18). Catalysed by anthranilate phosphoribosyltransferase: ALGA_3644.
3. N-(5-Phospho-D-ribosyl)anthranilate <=> 1-(2-Carboxyphenylamino)-1-deoxy-D-ribulose 5-phosphate (R03509, EC 5.3.1.24). Catalysed by phosphoribosylanthranilate isomerase: ALGA_3646.
4. 1-(2-Carboxyphenylamino)-1-deoxy-D-ribulose 5-phosphate <=> Indoleglycerol phosphate. 1-(2-Carboxyphenylamino)-1-deoxy-D-ribulose 5-phosphate <=> Indoleglycerol phosphate + CO2 + H2O (R03508, EC 4.1.1.48). Catalysed by indole-3-glycerol phosphate synthase: ALGA_3645.
5. Indoleglycerol phosphate <=> L-Tryptophan. L-Serine + Indoleglycerol phosphate <=> L-Tryptophan + D-Glyceraldehyde 3-phosphate + H2O (R02722, EC 4.2.1.20). Catalysed by tryptophan synthase alpha chain: ALGA_3647; tryptophan synthase beta chain: ALGA_3646, ALGA_4222.

Shikimate pathway, phosphoenolpyruvate + erythrose-4P => chorismate (module M00022, partly present)
1. Phosphoenolpyruvate + D-Erythrose 4-phosphate => 2-Dehydro-3-deoxy-D-arabino-heptonate 7-phosphate. Phosphoenolpyruvate + D-Erythrose 4-phosphate + H2O <=> 2-Dehydro-3-deoxy-D-arabino-heptonate 7-phosphate + Orthophosphate (R01826, EC 2.5.1.54). Catalysed by 3-deoxy-7-phosphoheptulonate synthase: ALGA_3622.
2. 2-Dehydro-3-deoxy-D-arabino-heptonate 7-phosphate => 3-Dehydroquinate. 2-Dehydro-3-deoxy-D-arabino-heptonate 7-phosphate <=> 3-Dehydroquinate + Orthophosphate (R03083, EC 4.2.3.4). Catalysed by 3-dehydroquinate synthase: ALGA_3638.
3. 3-Dehydroquinate <=> 3-Dehydroshikimate. 3-Dehydroquinate <=> 3-Dehydroshikimate + H2O (R03084, EC 4.2.1.10). Catalysed by 3-dehydroquinate dehydratase II: ALGA_3231.
4. 3-Dehydroshikimate <=> Shikimate. Reaction R02413. No gene is listed for this step.
5. Shikimate => Shikimate 3-phosphate. ATP + Shikimate <=> ADP + Shikimate 3-phosphate (R02412, EC 2.7.1.71). Catalysed by shikimate kinase: ALGA_1282.
6. Shikimate 3-phosphate <=> 5-O-(1-Carboxyvinyl)-3-phosphoshikimate. Phosphoenolpyruvate + Shikimate 3-phosphate <=> Orthophosphate + 5-O-(1-Carboxyvinyl)-3-phosphoshikimate (R03460, EC 2.5.1.19). Catalysed by 3-phosphoshikimate 1-carboxyvinyltransferase: ALGA_2209, ALGA_3637.
7. 5-O-(1-Carboxyvinyl)-3-phosphoshikimate => Chorismate. 5-O-(1-Carboxyvinyl)-3-phosphoshikimate <=> Chorismate + Orthophosphate (R01714, EC 4.2.3.5). Catalysed by chorismate synthase: ALGA_3635.

Phenylalanine biosynthesis, chorismate => phenylpyruvate => phenylalanine (module M00024, partly present)
1. Chorismate <=> Prephenate (R01715, EC 5.4.99.5). Catalysed by chorismate mutase: ALGA_1212, ALGA_3639.
2. Prephenate => Phenylpyruvate. Prephenate <=> Phenylpyruvate + H2O + CO2 (R01373, EC 4.2.1.51). Catalysed by prephenate dehydratase: ALGA_0177.
3. Phenylpyruvate <=> L-Phenylalanine. L-Phenylalanine + 2-Oxoglutarate <=> Phenylpyruvate + L-Glutamate (R00694, EC 2.6.1.1, 2.6.1.9). Catalysed by aspartate aminotransferase: ALGA_0365, ALGA_2078; histidinol-phosphate aminotransferase: ALGA_0208.

Tyrosine biosynthesis, chorismate => HPP => tyrosine (module M00025, partly present)
1. Chorismate <=> Prephenate. Reaction R01715 (ALGA_1212, ALGA_3639), as in step 1 of module M00024.
2. Prephenate <=> 3-(4-Hydroxyphenyl)pyruvate. Prephenate + NAD+ <=> 3-(4-Hydroxyphenyl)pyruvate + CO2 + NADH + H+ (R01728, EC 1.3.1.12). Catalysed by prephenate dehydrogenase: ALGA_3640.
3. 3-(4-Hydroxyphenyl)pyruvate <=> L-Tyrosine. L-Tyrosine + 2-Oxoglutarate <=> 3-(4-Hydroxyphenyl)pyruvate + L-Glutamate (R00734, EC 2.6.1.1, 2.6.1.9). Catalysed by aspartate aminotransferase: ALGA_0365, ALGA_2078; histidinol-phosphate aminotransferase: ALGA_0208.

Further reactions
* L-Arogenate => L-Phenylalanine. L-Arogenate <=> L-Phenylalanine + H2O + CO2 (R00691, EC 4.2.1.51). Catalysed by prephenate dehydratase: ALGA_0177.
* Indoleglycerol phosphate <=> Indole. Indoleglycerol phosphate <=> Indole + D-Glyceraldehyde 3-phosphate (R02340, EC 4.2.1.20). Catalysed by tryptophan synthase alpha chain: ALGA_3647; tryptophan synthase beta chain: ALGA_3646, ALGA_4222.
* Indole => L-Tryptophan. L-Serine + Indole <=> L-Tryptophan + H2O (R00674, EC 4.2.1.20). Catalysed by tryptophan synthase alpha chain: ALGA_3647; tryptophan synthase beta chain: ALGA_3646, ALGA_4222.

Modules complete in this genome
* Tryptophan biosynthesis, chorismate => tryptophan (M00023)
